IRE1alpha activates chaperones

Organism: Bos taurus
Source: Reactome R-BTA-381070; GO: IRE1-mediated unfolded protein response (GO:0036498)

Inferred computationally, by protein orthology, from the curated human pathway; names of forms and residue numbers follow that pathway's proteins.

PMID: 18436705, 18048764, 18038217

Part of: Unfolded Protein Response (UPR)

Steps in order:

Step 1. IRE1 binds IRE1 forming dimer
2 ERN1 → IRE1 dimer
Compartment: endoplasmic reticulum membrane
Where:
  IRE1 dimer = complex of 2 ERN1
PMID: 11069889, 16973740, 11897784, 10835430, 16365312, 18191223
Next: step 2

Step 2. IRE1 dimer autophosphorylates
IRE1 dimer [endoplasmic reticulum membrane] + 2 ATP [cytosol] → 2 ADP [cytosol] + p-S724-IRE1 dimer [endoplasmic reticulum membrane]
Catalysed by: IRE1 dimer [endoplasmic reticulum membrane], protein serine/threonine kinase activity (EC 2.7.11.-)
Where:
  p-S724-IRE1 dimer = complex of 2 phospho-ERN1
  phospho-ERN1: with O-phospho-L-serine at 724
PMID: 11069889, 9637683, 16973740

Members (1): ERN1